EMBL GEMs Youngiibacter fragilis 232 1: Cofactor and Prosthetic Group Biosynthesis
Organism: Youngiibacter fragilis 232 1
95 reactions and 93 genes.
The model file names no subsystems; reactions are grouped by the subsystem or pathway that their identifiers have in BiGG, VMH, KEGG or MetaCyc, so a group may be only a fragment of its pathway.

- Chorismate + L-Glutamine → 4-amino-4-deoxychorismate + L-Glutamate in the cytosol. 4-amino-4-deoxychorismate synthase (EC 2.6.1.85), encoded by WP_040906293.1 and WP_040906294.1.
- 4-amino-4-deoxychorismate → 4-Aminobenzoate + H+ + Pyruvate in the cytosol. 4-aminobenzoate synthase (EC 4.1.3.38), encoded by WP_023385332.1 or WP_082447779.1.
- 4-Aminobenzoate + 6-hydroxymethyl-dihydropterin pyrophosphate → Dihydropteroate + Diphosphate in the cytosol. Dihydropteroate synthase (EC 2.5.1.15), encoded by WP_023387598.1.
- ATP + Dihydropteroate + L-Glutamate → ADP + 7,8-Dihydrofolate + H+ + Phosphate in the cytosol. Dihydrofolate synthase (EC 6.3.2.17), encoded by WP_023387950.1.
- 7,8-Dihydrofolate + H+ + Nicotinamide adenine dinucleotide phosphate - reduced ⇌ Nicotinamide adenine dinucleotide phosphate + 5,6,7,8-Tetrahydrofolate in the cytosol. Dihydrofolate reductase (EC 1.5.1.3), encoded by WP_023388842.1.
- Glyceraldehyde 3-phosphate + H+ + Pyruvate → CO2 + 1-deoxy-D-xylulose 5-phosphate in the cytosol. 1-deoxy-D-xylulose 5-phosphate synthase (EC 2.2.1.7), encoded by WP_023388282.1.
- 1-deoxy-D-xylulose 5-phosphate + H+ + Nicotinamide adenine dinucleotide phosphate - reduced → 2-C-methyl-D-erythritol 4-phosphate + Nicotinamide adenine dinucleotide phosphate in the cytosol. 1-deoxy-D-xylulose reductoisomerase (EC 1.1.1.267), encoded by WP_023387876.1.
- 2-C-methyl-D-erythritol 4-phosphate + CTP + H+ → 4-(cytidine 5'-diphospho)-2-C-methyl-D-erythritol + Diphosphate in the cytosol. 2-C-methyl-D-erythritol 4-phosphate cytidylyltransferase (EC 2.7.7.60), encoded by WP_023383322.1 or WP_023386231.1.
- 4-(cytidine 5'-diphospho)-2-C-methyl-D-erythritol + ATP → 2-phospho-4-(cytidine 5'-diphospho)-2-C-methyl-D-erythritol + ADP + H+ in the cytosol. 4-(cytidine 5'-diphospho)-2-C-methyl-D-erythritol kinase (EC 2.7.1.148), encoded by WP_023387167.1.
- 2-phospho-4-(cytidine 5'-diphospho)-2-C-methyl-D-erythritol → 2-C-methyl-D-erythritol 2,4-cyclodiphosphate + CMP in the cytosol. 2-C-methyl-D-erythritol 2,4-cyclodiphosphate synthase (EC 4.6.1.12), encoded by WP_023384916.1.
- 2-C-methyl-D-erythritol 2,4-cyclodiphosphate + Nicotinamide adenine dinucleotide - reduced → 1-hydroxy-2-methyl-2-(E)-butenyl 4-diphosphate + H2O + Nicotinamide adenine dinucleotide in the cytosol. 2C-methyl-D-erythritol 2,4 cyclodiphosphate dehydratase, encoded by WP_023387878.1.
- H+ + 1-hydroxy-2-methyl-2-(E)-butenyl 4-diphosphate + Nicotinamide adenine dinucleotide - reduced → Dimethylallyl diphosphate + H2O + Nicotinamide adenine dinucleotide in the cytosol. 1-hydroxy-2-methyl-2-(E)-butenyl 4-diphosphate reductase (dmpp) (EC 1.17.1.2), encoded by WP_040908138.1.
- Dimethylallyl diphosphate + Isopentenyl diphosphate → Geranyl diphosphate + Diphosphate in the cytosol. Dimethylallyltranstransferase (EC 2.5.1.1), encoded by WP_082447777.1.
- Geranyl diphosphate + Isopentenyl diphosphate → Farnesyl diphosphate + Diphosphate in the cytosol. Geranyltranstransferase (EC 2.5.1.10), encoded by WP_082447777.1.
- Farnesyl diphosphate + 5 Isopentenyl diphosphate → All-trans-Octaprenyl diphosphate + 5 Diphosphate in the cytosol. Octaprenyl pyrophosphate synthase (EC 2.5.1.90), no gene assigned.
- 1,4-Dihydroxy-2-naphthoate + All-trans-Octaprenyl diphosphate → 2-Demethylmenaquinone 8 + CO2 + H+ + Diphosphate in the cytosol. 1,4-dihydroxy-2-naphthoate octaprenyltransferase, no gene assigned.
- 2-Demethylmenaquinone 8 + S-Adenosyl-L-methionine → S-Adenosyl-L-homocysteine + H+ + Menaquinone 8 in the cytosol. S-adenosylmethione:2-demethylmenaquinone methyltransferase, encoded by WP_023389135.1.
- L-Aspartate + Menaquinone 8 → H+ + Iminoaspartate + Menaquinol 8 in the cytosol. L-aspartate oxidase, encoded by WP_023385670.1.
- Dihydroxyacetone phosphate + Iminoaspartate → 2 H2O + Phosphate + Quinolinate in the cytosol. Quinolinate synthase (EC 2.5.1.72), encoded by WP_040906997.1.
- 2 H+ + 5-Phospho-alpha-D-ribose 1-diphosphate + Quinolinate → CO2 + Nicotinate D-ribonucleotide + Diphosphate in the cytosol. Nicotinate-nucleotide diphosphorylase (carboxylating) (EC 2.4.2.19), encoded by WP_023383912.1 or WP_082447581.1.
- Farnesyl diphosphate + 8 Isopentenyl diphosphate → 8 Diphosphate + Undecaprenyl diphosphate in the cytosol. Undecaprenyl diphosphate synthase (EC 2.5.1, 2.5.1.31, 2.5.1.), encoded by WP_023383184.1 or WP_023387873.1.
- Isopentenyl diphosphate ⇌ Dimethylallyl diphosphate in the cytosol. Isopentenyl-diphosphate D-isomerase (EC 5.3.3.2), encoded by WP_023383269.1.
- H+ + 1-hydroxy-2-methyl-2-(E)-butenyl 4-diphosphate + Nicotinamide adenine dinucleotide - reduced → H2O + Isopentenyl diphosphate + Nicotinamide adenine dinucleotide in the cytosol. 1-hydroxy-2-methyl-2-(E)-butenyl 4-diphosphate reductase (ipdp) (EC 1.17.1.2), encoded by WP_040908138.1.
- 1-deoxy-D-xylulose 5-phosphate + Nicotinamide adenine dinucleotide + O-Phospho-4-hydroxy-L-threonine → CO2 + H+ + 2 H2O + Nicotinamide adenine dinucleotide - reduced + Pyridoxine 5'-phosphate + Phosphate in the cytosol. Pyridoxine 5'-phosphate synthase, encoded by WP_040906627.1.
- O2 + Pyridoxine 5'-phosphate → Hydrogen peroxide + Pyridoxal 5'-phosphate in the cytosol. Pyridoxine 5'-phosphate oxidase (EC 1.4.3.5), encoded by WP_023388983.1.
- D-Alanine + Pyridoxal 5'-phosphate → Pyridoxamine 5'-phosphate + Pyruvate in the cytosol. D-alanine transaminase, no gene assigned.
- H2O + O2 + Pyridoxamine 5'-phosphate → Hydrogen peroxide + Ammonium + Pyridoxal 5'-phosphate in the cytosol. Pyridoxamine 5'-phosphate oxidase (EC 1.4.3.5), encoded by WP_023388983.1.
- H2O + Pyridoxine 5'-phosphate → Phosphate + Pyridoxine in the cytosol. Pyridoxine 5-phosphate phosphatase (EC 3.1.3.74), encoded by WP_023389089.1 or WP_082447637.1.
- ATP + L-Cysteine + 1-deoxy-D-xylulose 5-phosphate + L-Tyrosine → 4-Methyl-5-(2-phosphoethyl)-thiazole + L-Alanine + AMP + CO2 + H+ + H2O + Diphosphate + 4-Hydroxy-benzyl alcohol in the cytosol. Thiazole phosphate synthesis, encoded by WP_023387896.1.
- 2-Methyl-4-amino-5-hydroxymethylpyrimidine diphosphate + 4-Methyl-5-(2-phosphoethyl)-thiazole + H+ → Diphosphate + Thiamin monophosphate in the cytosol. Thiamine-phosphate diphosphorylase (EC 2.5.1.3), encoded by WP_023388198.1.
- ATP + Thiamin monophosphate → ADP + Thiamine diphosphate in the cytosol. Thiamine-phosphate kinase (EC 2.7.4.16), encoded by WP_023385924.1.
- H2O + Thiamine diphosphate → H+ + Phosphate + Thiamin monophosphate in the cytosol. Thiamin pyrophosphatase (EC 3.6.1.15), encoded by WP_023389177.1.
- 2 H2O + Thiamine diphosphate → H+ + 2 Phosphate + Thiamin in the cytosol. Acidphosphatase (EC 3.1.3.2), no gene assigned.
- ATP + Thiamin → ADP + H+ + Thiamin monophosphate in the cytosol. Thiamine kinase (EC 2.7.1.89), encoded by WP_052011847.1.
- L-Glutamate + 2-Oxo-3-hydroxy-4-phosphobutanoate ⇌ 2-Oxoglutarate + O-Phospho-4-hydroxy-L-threonine in the cytosol. O-Phospho-4-hydroxy-L-threonine:2-oxoglutarate aminotransferase (EC 2.6.1.52), encoded by WP_023384499.1.
- H2O + O-Phospho-4-hydroxy-L-threonine → 4-Hydroxy-L-threonine + Phosphate in the cytosol. 4-Hydroxy-L-threonine synthase (EC 4.2.3.1), encoded by WP_023387739.1.
- 4-Hydroxy-L-threonine + ATP → ADP + H+ + O-Phospho-4-hydroxy-L-threonine in the cytosol. 4-Hydroxy-L-threonine kinase (EC 2.7.1), no gene assigned.
- 5-amino-1-(5-phospho-D-ribosyl)imidazole + H2O + Nicotinamide adenine dinucleotide → 4-Amino-2-methyl-5-phosphomethylpyrimidine + 2 Formate + 3 H+ + Nicotinamide adenine dinucleotide - reduced in the cytosol. 4-amino-2-methyl-5-phosphomethylpyrimidine synthetase, no gene assigned.
- 4-Amino-2-methyl-5-phosphomethylpyrimidine + ATP → 2-Methyl-4-amino-5-hydroxymethylpyrimidine diphosphate + ADP in the cytosol. Phosphomethylpyrimidine kinase (EC 2.7.4.7), encoded by WP_023388198.1 or WP_040908200.1.
- 2-Methyl-4-amino-5-hydroxymethylpyrimidine diphosphate + H2O → 4-Amino-2-methyl-5-phosphomethylpyrimidine + H+ + Phosphate in the cytosol. 2-Methyl-4-amino-5-hydroxymethylpyrimidine diphosphatase, encoded by WP_023383319.1 or WP_023385268.1 or WP_023389177.1 or WP_082447732.1.
- L-Aspartate + H+ → Beta-Alanine + CO2 in the cytosol. Aspartate 1-decarboxylase (EC 4.1.1.15), encoded by WP_023389128.1.
- Beta-Alanine + ATP + (R)-Pantoate → AMP + H+ + (R)-Pantothenate + Diphosphate in the cytosol. Pantothenate synthase (EC 6.3.2.1), encoded by WP_023389127.1.
- ATP + (R)-Pantothenate → D-4'-Phosphopantothenate + ADP + H+ in the cytosol. Pantothenate kinase (EC 2.7.1.33), encoded by WP_023384359.1 or WP_023387364.1.
- D-4'-Phosphopantothenate + CTP + L-Cysteine → N-((R)-4-Phosphopantothenoyl)-L-cysteine + CMP + H+ + Diphosphate in the cytosol. Phosphopantothenate-cysteine ligase (EC 6.3.2.5), encoded by WP_023387388.1.
- N-((R)-4-Phosphopantothenoyl)-L-cysteine + H+ → CO2 + Pantetheine 4'-phosphate in the cytosol. Phosphopantothenoylcysteine decarboxylase (EC 4.1.1.36), encoded by WP_023387388.1.
- ATP + H+ + Pantetheine 4'-phosphate → Dephospho-CoA + Diphosphate in the cytosol. Pantetheine-phosphate adenylyltransferase (EC 2.7.7.3), encoded by WP_023387841.1.
- ATP + Dephospho-CoA → ADP + Coenzyme A + H+ in the cytosol. Dephospho-CoA kinase (EC 2.7.1.24), encoded by WP_082447722.1.
- L-Aspartate + Ubiquinone-8 → H+ + Iminoaspartate + Ubiquinol-8 in the cytosol. L-aspartate oxidase, encoded by WP_023385670.1.
- L-Aspartate + Fumarate → H+ + Iminoaspartate + Succinate in the cytosol. L-aspartate oxidase (EC 1.5.99), encoded by WP_023384074.1 or WP_023385670.1.
- L-Aspartate + O2 → H+ + Hydrogen peroxide + Iminoaspartate in the cytosol. L-aspartate oxidase (EC 1.4.3.16), encoded by WP_023385670.1.
- Dethiobiotin + 2 Sulfur ⇌ Biotin + Hydrogen sulfide in the cytosol. Biotin synthase (EC 2.8.1.6), encoded by WP_023387897.1.
- GTP + H2O → Cyclic pyranopterin monophosphate + Diphosphate in the cytosol. Cyclic pyranopterin monophosphate synthase (EC 4.1.99.18), encoded by WP_023385410.1 and WP_023385412.1.
- Cyclic pyranopterin monophosphate + Cu2+ + 2 MoaD Protein with thiocarboxylate → 5 H+ + 2 MoaD Protein with carboxylate + Molybdopterin in the cytosol. Molybdopterin synthase, encoded by WP_023385113.1 and WP_023385408.1.
- ATP + H+ + MoaD Protein with carboxylate → MoaD Protein with bound AMP + Diphosphate in the cytosol. Molybdopterin synthase sulfurylase, encoded by WP_023385406.1 or WP_040906851.1.
- IscS with bound sulfur + MoaD Protein with bound AMP + Nicotinamide adenine dinucleotide - reduced → AMP + IscS sulfur acceptor protein + MoaD Protein with thiocarboxylate + Nicotinamide adenine dinucleotide in the cytosol. MoaD sulfuration (nadh, assumed), encoded by WP_023385113.1 and WP_023386930.1.
- L-Cysteine + IscS sulfur acceptor protein → L-Alanine + IscS with bound sulfur in the cytosol. ISC Cysteine desulfuration, encoded by WP_023385922.1 or WP_023386930.1.
- ATP + H+ + Molybdopterin → Adenylated molybdopterin + Diphosphate in the cytosol. Molybdopterin adenylyltransferase (EC 2.7.7.75), encoded by WP_023385425.1.
- Molybdenum cofactor + Adenylated molybdopterin → AMP + Bis-molybdenum cofactor + Cu2+ in the cytosol. Bis-molybdenum cofactor synthase, encoded by WP_023385414.1 or WP_023385416.1.
- Bis-molybdenum cofactor + GTP + H+ → Bis-molybdopterin mono-guanine dinucleotide + Diphosphate in the cytosol. Bis-molybdopterin guanine dinucleotide synthase (single GDP), encoded by WP_023386479.1.
- Bis-molybdopterin mono-guanine dinucleotide + GTP + H+ → Bis-molybdopterin guanine dinucleotide + Diphosphate in the cytosol. Bis-molybdopterin guanine dinucleotide synthase, encoded by WP_023386479.1.
- 2 H+ + Molybdate + Adenylated molybdopterin → AMP + Cu2+ + H2O + Molybdenum cofactor in the cytosol. Molybdenum cofactor synthase, encoded by WP_023385414.1 or WP_023385416.1.
- D-Ribulose 5-phosphate → 3,4-dihydroxy-2-butanone 4-phosphate + Formate + H+ in the cytosol. 3,4-Dihydroxy-2-butanone-4-phosphate synthase (EC 4.1.99.12), encoded by WP_023388366.1.
- 4-(1-D-Ribitylamino)-5-aminouracil + 3,4-dihydroxy-2-butanone 4-phosphate → 6,7-Dimethyl-8-(1-D-ribityl)lumazine + 2 H2O + Phosphate in the cytosol. Riboflavin synthase (EC 2.5.1.78), encoded by WP_023388367.1.
- 2 6,7-Dimethyl-8-(1-D-ribityl)lumazine → 4-(1-D-Ribitylamino)-5-aminouracil + Riboflavin in the cytosol. Riboflavin synthase (EC 2.5.1.9), no gene assigned.
- ATP + Riboflavin → ADP + FMN + H+ in the cytosol. Riboflavin kinase (EC 2.7.1.26), encoded by WP_023387888.1 or WP_023388313.1.
- ATP + FMN + H+ → Flavin adenine dinucleotide oxidized + Diphosphate in the cytosol. FMN adenylyltransferase (EC 2.7.7.2), encoded by WP_023387888.1.
- FMN + H+ + Nicotinamide adenine dinucleotide - reduced → Reduced FMN + Nicotinamide adenine dinucleotide in the cytosol. FMN reductase (EC 1.5.1.42), encoded by WP_023388356.1.
- D-Erythrose 4-phosphate + H2O + Nicotinamide adenine dinucleotide ⇌ 4-Phospho-D-erythronate + 2 H+ + Nicotinamide adenine dinucleotide - reduced in the cytosol. Erythrose 4-phosphate dehydrogenase (EC 1.2.1.72), encoded by WP_040907432.1.
- 4-Phospho-D-erythronate + Nicotinamide adenine dinucleotide ⇌ H+ + Nicotinamide adenine dinucleotide - reduced + 2-Oxo-3-hydroxy-4-phosphobutanoate in the cytosol. Erythronate 4-phosphate (4per) dehydrogenase (EC 1.1.1.290), encoded by WP_023387932.1.
- Oxidized glutathione + H+ + Nicotinamide adenine dinucleotide phosphate - reduced ⇌ 2 Reduced glutathione + Nicotinamide adenine dinucleotide phosphate in the cytosol. Glutathione oxidoreductase (EC 1.8.1.7), no gene assigned.
- Reduced glutathione + H2O → Cys-Gly + L-Glutamate in the periplasm. Glutathione hydralase (periplasmic) (EC 3.4.19, 3.4.19.13), no gene assigned.
- GTP + H2O → 2-Amino-4-hydroxy-6-(erythro-1,2,3-trihydroxypropyl)dihydropteridine triphosphate + Formate + H+ in the cytosol. GTP cyclohydrolase I (EC 3.5.4.16), encoded by WP_023387599.1 or WP_023388370.1.
- 2-Amino-4-hydroxy-6-(erythro-1,2,3-trihydroxypropyl)dihydropteridine triphosphate + H2O → Dihydroneopterin monophosphate + H+ + Diphosphate in the cytosol. Dihydroneopterin triphosphate pyrophosphatase (EC 3.6.1.67), encoded by WP_023384169.1 or WP_023388183.1.
- Dihydroneopterin monophosphate + H2O → Dihydroneopterin + Phosphate in the cytosol. Dihydroneopterin monophosphate dephosphorylase (EC 3.6.1.-), encoded by WP_023384169.1.
- Dihydroneopterin ⇌ 6-hydroxymethyl dihydropterin + Glycolaldehyde in the cytosol. Dihydroneopterin aldolase reversible (EC 4.1.2.25), encoded by WP_023387597.1 or WP_023388542.1.
- 6-hydroxymethyl dihydropterin + ATP → 6-hydroxymethyl-dihydropterin pyrophosphate + AMP + H+ in the cytosol. 6-hydroxymethyl-dihydropterin pyrophosphokinase (EC 2.7.6.3), no gene assigned.
- GTP + 3 H2O → 2,5-Diamino-6-(ribosylamino)-4-(3H)-pyrimidinone 5'-phosphate + Formate + 2 H+ + Diphosphate in the cytosol. GTP cyclohydrolase II (25drapp) (EC 3.5.4.25), encoded by WP_023388366.1.
- 2,5-Diamino-6-(ribosylamino)-4-(3H)-pyrimidinone 5'-phosphate + H+ + H2O → 5-Amino-6-(5'-phosphoribosylamino)uracil + Ammonium in the cytosol. Diaminohydroxyphosphoribosylaminopryrimidine deaminase (25drapp) (EC 3.5.4.26), encoded by WP_023388364.1.
- 5-Amino-6-(5'-phosphoribosylamino)uracil + H+ + Nicotinamide adenine dinucleotide phosphate - reduced → 5-Amino-6-(5'-phosphoribitylamino)uracil + Nicotinamide adenine dinucleotide phosphate in the cytosol. 5-amino-6-(5-phosphoribosylamino)uracil reductase (EC 1.1.1.193), encoded by WP_023388364.1.
- 5-Amino-6-(5'-phosphoribitylamino)uracil + H2O → 4-(1-D-Ribitylamino)-5-aminouracil + Phosphate in the cytosol. Pyrimidine phosphatase (EC 3.1.3.-), no gene assigned.
- ATP + GTP → AMP + Guanosine 3'-diphosphate 5'-triphosphate + H+ in the cytosol. GTP diphosphokinase (EC 2.7.6.5), encoded by WP_023385366.1 or WP_023388135.1 or WP_023388971.1.
- Guanosine 3'-diphosphate 5'-triphosphate + H2O → GTP + Diphosphate in the cytosol. Guanosine 3'-diphosphate 5'-triphosphate 3'-diphosphatase (EC 3.1.7.2), no gene assigned.
- 4-Methyl-5-(2-hydroxyethyl)-thiazole + ATP → 4-Methyl-5-(2-phosphoethyl)-thiazole + ADP + H+ in the cytosol. Hydroxyethylthiazole kinase (EC 2.7.1.50), encoded by WP_023388197.1.
- 4-Amino-5-hydroxymethyl-2-methylpyrimidine + ATP → 4-Amino-2-methyl-5-phosphomethylpyrimidine + ADP + H+ in the cytosol. Hydroxymethylpyrimidine kinase (ATP) (EC 2.7.1.49), encoded by WP_023388198.1 or WP_040908200.1.
- 3-Methyl-2-oxobutanoate + H2O + 5,10-Methylenetetrahydrofolate → 2-Dehydropantoate + 5,6,7,8-Tetrahydrofolate in the cytosol. 3-methyl-2-oxobutanoate hydroxymethyltransferase (EC 2.1.2.11), encoded by WP_023387242.1 or WP_023389126.1.
- 2-Dehydropantoate + H+ + Nicotinamide adenine dinucleotide phosphate - reduced → Nicotinamide adenine dinucleotide phosphate + (R)-Pantoate in the cytosol. 2-dehydropantoate 2-reductase (EC 1.1.1.169), encoded by WP_023383369.1 or WP_023383448.1 or WP_023387757.1 or WP_082447629.1.
- H2O + Nicotinamide adenine dinucleotide → AMP + 2 H+ + NMN in the cytosol. NAD diphosphatase (EC 3.6.1.9), encoded by WP_023386178.1 or WP_023387755.1.
- ATP + Nicotinamide adenine dinucleotide → ADP + H+ + Nicotinamide adenine dinucleotide phosphate in the cytosol. NAD kinase (EC 2.7.1.23), encoded by WP_023388284.1.
- ATP + Deamino-NAD+ + Ammonium → AMP + H+ + Nicotinamide adenine dinucleotide + Diphosphate in the cytosol. NAD synthase (nh3) (EC 6.3.1.5), encoded by WP_023388421.1 or WP_023388731.1.
- H2O + Nicotinamide → Nicotinate + Ammonium in the cytosol. Nicotinamidase (EC 3.5.1.19), encoded by WP_023386975.1 or WP_023388475.1.
- O-Succinylbenzoyl-CoA → Coenzyme A + 1,4-Dihydroxy-2-naphthoate in the cytosol. Naphthoate synthase (EC 4.1.3.36), no gene assigned.
- ATP + Pyridoxal → ADP + H+ + Pyridoxal 5'-phosphate in the cytosol. Pyridoxal kinase (EC 2.7.1.35), no gene assigned.
- ATP + N Ribosylnicotinamide C11H15N2O5 → ADP + H+ + NMN in the cytosol. Ribosylnicotinamide kinase (EC 2.7.1.22), encoded by WP_023388110.1.
- 2 [4Fe-4S] iron-sulfur cluster + 2 H+ + Hydrogen peroxide → 2 [3Fe-4S] damaged iron-sulfur cluster + 2 Fe3+ + 2 H2O in the cytosol. Iron-sulfur cluster damage (peroxide, spontaneous), spontaneous (no gene).
- [3Fe-4S] damaged iron-sulfur cluster + Fe2+ → [4Fe-4S] iron-sulfur cluster in the cytosol. Iron-sulfur cluster repair, encoded by WP_082447711.1.

Genes: WP_023383319.1, WP_023385268.1, WP_023389177.1, WP_082447732.1, WP_023387739.1, WP_023385332.1, WP_082447779.1, WP_040906293.1, WP_040906294.1, WP_023389135.1, WP_023388364.1, WP_023389128.1, WP_023385670.1, WP_023384074.1, WP_023385414.1, WP_023385416.1, WP_023386479.1, WP_023387897.1, WP_023387167.1, WP_023385410.1, WP_023385412.1, WP_023388366.1, WP_023388842.1, WP_023387950.1, WP_023387597.1, WP_023388542.1, WP_023387598.1, WP_082447777.1, WP_040908138.1, WP_023384169.1, WP_023388183.1, WP_082447722.1, WP_023383369.1, WP_023383448.1, WP_023387757.1, WP_082447629.1, WP_023387876.1, WP_023388282.1, WP_040907432.1, WP_082447711.1, WP_023387888.1, WP_023388356.1, WP_023387599.1, WP_023388370.1, WP_023385366.1, WP_023388135.1, WP_023388971.1, WP_023388197.1, WP_023388198.1, WP_040908200.1, WP_023385922.1, WP_023386930.1, WP_023383269.1, WP_023387878.1, WP_023384916.1, WP_023383322.1, WP_023386231.1, WP_023385113.1, WP_023387242.1, WP_023389126.1, WP_023385425.1, WP_023385408.1, WP_023385406.1, WP_040906851.1, WP_023386178.1, WP_023387755.1, WP_023388284.1, WP_023388421.1, WP_023388731.1, WP_023386975.1, WP_023388475.1, WP_023383912.1, WP_082447581.1, WP_023384499.1, WP_023389127.1, WP_023388983.1, WP_040906627.1, WP_023389089.1, WP_082447637.1, WP_023387932.1, WP_023384359.1, WP_023387364.1, WP_023387388.1, WP_023387841.1, WP_040906997.1, WP_023388313.1, WP_023388367.1, WP_023388110.1, WP_023387896.1, WP_052011847.1, WP_023385924.1, WP_023383184.1, WP_023387873.1